Clusters of the STRING functional association network
Organism: Bifidobacterium longum
Each line gives the genes, then the name.

BL0045 (COG family: predicted glycosyltransferases); BL0205 (COG family: glycosyltransferases involved in cell wall biogenesis); BL0206 (Hypothetical membrane protein with unknown function); rgpDc (Protein possibly involved in ATP-driven polysaccharide export); BL0208 (Possible permease protein of ABC transporter system for export of poly); BL0209 (COG family: lps biosynthesis protein); BL0210 (Probable glycerol-3-phosphate cytidylyltransferase); BL0212 (Hypothetical protein); BL0213 (Narrowly conserved hypothetical protein with possible glycosyltransfer); BL0214 (Hypothetical protein); BL0215 (COG family: glycosyltransferases involved in cell wall biogenesis); BL0216 (Narrowly conserved hypothetical protein); BL0217 (Narrowly conserved hypothetical protein); gpsA (Glycerol-3-phosphate dehydrogenase [NAD(P)+]) -> Mixed, incl. Glycosyl transferase family 2, and Glycerophospholipid metabolism
BL0045 (COG family: predicted glycosyltransferases); BL0212 (Hypothetical protein); BL0213 (Narrowly conserved hypothetical protein with possible glycosyltransfer); BL0214 (Hypothetical protein); BL0215 (COG family: glycosyltransferases involved in cell wall biogenesis); BL0216 (Narrowly conserved hypothetical protein); BL0217 (Narrowly conserved hypothetical protein) -> Glycosyl transferase family 2, and Glycosyltransferase like family 2
BL0205 (COG family: glycosyltransferases involved in cell wall biogenesis); BL0206 (Hypothetical membrane protein with unknown function); rgpDc (Protein possibly involved in ATP-driven polysaccharide export); BL0208 (Possible permease protein of ABC transporter system for export of poly); BL0209 (COG family: lps biosynthesis protein); BL0210 (Probable glycerol-3-phosphate cytidylyltransferase); gpsA (Glycerol-3-phosphate dehydrogenase [NAD(P)+]) -> Mixed, incl. Glycerophospholipid metabolism, and Protein of unknown function DUF6020
BL1137 (Protein similar to hex regulon repressor); BL1139 (Hypothetical protein); BL1209 (Narrowly conserved hypothetical protein); BL1209a (Narrowly conserved hypothetical protein with Act domain); BL1212 (COG family: transcriptional regulators of sugar metabolism) -> Mixed, incl. SIS domain, and ACT domain
BL0954 (Widely conserved hypothetical protein); BL0955 (COG family: permease component of an uncharacterized ABC transporter); metN (ATP binding protein of ABC transporter); BL0957 (Hypothetical protein with similarity to proteins in NlpA family of lip); BL0958 (Possible Had-type hydrolase) -> Mixed, incl. Cof family, and Sulfur compound transport
codA (Cytosine aminohydrolase); BL0012 (Hypothetical protein weakly similar to putative transcriptional regula); proP (Proline/betaine transporter); BL0014 (Creatinine amidohydrolase); BL0015 (COG family: 5'-nucleotidase/2',3'-cyclic phosphodiesterase and related); BL0058 (Possible butyryl-CoA dehydrogenase); BL0059 (Narrowly conserved hypothetical protein); BL0060 (Uncharacterized protein); BL0126 (Hypothetical protein); BL0128 (Narrowly conserved hypothetical protein); BL0129 (Narrowly conserved hypothetical protein); BL0130 (Hypothetical protein with acyl transferase domain); BL0171 (Hypothetical protein); pepC1 (PepC); BL0174 (Narrowly conserved hypothetical protein); BL0175 (Probable AraC/XylS-type transcriptional regulator); mntH (H(+)-stimulated manganese uptake system protein); BL0254 (Narrowly conserved hypothetical protein); BL0255 (Dehydrogenase or reductase protein); BL0256 (Hypothetical protein); BL0290 (COG family: predicted oxidoreductases (related to aryl-alcohol dehydro); pepDB (Dipeptidase); pepD (Dipeptidase); BL0480 (Hypothetical protein); BL0796 (Conjugated bile acid hydrolase); BL0811 (COG family: preprotein translocase subunit SecA (ATPase, RNA helicase)); BL0812 (Hypothetical protein); BL0813 (Hypothetical protein); BL0815 (Hypothetical protein); BL1103 (Possible low specificity-threonine aldolase); BL1151 (Hypothetical protein); BL1246 (Hypothetical membrane protein with unknown function); BL1247 (Possible 2-hydroxyhepta-2,4-diene-1,7-dioate isomerase in the fumaryla); BL1248 (COG family: transcriptional regulator); hutH (Histidase); BL1261 (COG family: transcriptional regulator); BL1453 (Possible prolidase (X-Pro dipeptidase) or chlorohydrolase); BL1529 (COG family: transcriptional regulator); BL1530 (COG family: transcriptional regulator); BL1672 (Possible cyclopropane-fatty-acyl-phospholipid synthase); BL1738 (Hypothetical protein with probable acetyltransferase domain) -> Mostly uncharacterized, incl. Bacterial transcriptional regulator, and Cysteine-type peptidase activity
codA (Cytosine aminohydrolase); BL0012 (Hypothetical protein weakly similar to putative transcriptional regula); BL0014 (Creatinine amidohydrolase); BL0015 (COG family: 5'-nucleotidase/2',3'-cyclic phosphodiesterase and related); BL0058 (Possible butyryl-CoA dehydrogenase); BL0059 (Narrowly conserved hypothetical protein); BL0060 (Uncharacterized protein); BL0171 (Hypothetical protein); pepC1 (PepC); BL0174 (Narrowly conserved hypothetical protein); BL0175 (Probable AraC/XylS-type transcriptional regulator); BL1246 (Hypothetical membrane protein with unknown function); BL1247 (Possible 2-hydroxyhepta-2,4-diene-1,7-dioate isomerase in the fumaryla); BL1248 (COG family: transcriptional regulator); hutH (Histidase); BL1261 (COG family: transcriptional regulator); BL1453 (Possible prolidase (X-Pro dipeptidase) or chlorohydrolase); BL1529 (COG family: transcriptional regulator); BL1530 (COG family: transcriptional regulator) -> Mixed, incl. Bacterial transcriptional regulator, and Amidohydrolase family
BL1246 (Hypothetical membrane protein with unknown function); BL1247 (Possible 2-hydroxyhepta-2,4-diene-1,7-dioate isomerase in the fumaryla); BL1248 (COG family: transcriptional regulator); hutH (Histidase); BL1261 (COG family: transcriptional regulator); BL1453 (Possible prolidase (X-Pro dipeptidase) or chlorohydrolase); BL1529 (COG family: transcriptional regulator); BL1530 (COG family: transcriptional regulator) -> Bacterial transcriptional regulator, and Ammonia-lyase activity
BL0058 (Possible butyryl-CoA dehydrogenase); BL0059 (Narrowly conserved hypothetical protein); BL0060 (Uncharacterized protein); BL0171 (Hypothetical protein); pepC1 (PepC); BL0174 (Narrowly conserved hypothetical protein); BL0175 (Probable AraC/XylS-type transcriptional regulator) -> Mixed, incl. Vacuole, and NAD+ binding
proP (Proline/betaine transporter); BL0126 (Hypothetical protein); BL0128 (Narrowly conserved hypothetical protein); BL0129 (Narrowly conserved hypothetical protein); BL0130 (Hypothetical protein with acyl transferase domain); mntH (H(+)-stimulated manganese uptake system protein); BL0254 (Narrowly conserved hypothetical protein); BL0255 (Dehydrogenase or reductase protein); BL0256 (Hypothetical protein); BL0290 (COG family: predicted oxidoreductases (related to aryl-alcohol dehydro); pepDB (Dipeptidase); pepD (Dipeptidase); BL0480 (Hypothetical protein); BL0796 (Conjugated bile acid hydrolase); BL1103 (Possible low specificity-threonine aldolase); BL1151 (Hypothetical protein); BL1672 (Possible cyclopropane-fatty-acyl-phospholipid synthase); BL1738 (Hypothetical protein with probable acetyltransferase domain) -> Mixed, incl. Dipeptidase, and Acyl-CoA N-acyltransferase
proP (Proline/betaine transporter); BL0126 (Hypothetical protein); BL0128 (Narrowly conserved hypothetical protein); BL0129 (Narrowly conserved hypothetical protein); BL0130 (Hypothetical protein with acyl transferase domain); mntH (H(+)-stimulated manganese uptake system protein); BL0254 (Narrowly conserved hypothetical protein); BL0255 (Dehydrogenase or reductase protein); BL0256 (Hypothetical protein); BL0290 (COG family: predicted oxidoreductases (related to aryl-alcohol dehydro); BL0796 (Conjugated bile acid hydrolase); BL1672 (Possible cyclopropane-fatty-acyl-phospholipid synthase) -> Mixed, incl. Aldo/keto reductase family, and FAD binding
proP (Proline/betaine transporter); BL0126 (Hypothetical protein); BL0128 (Narrowly conserved hypothetical protein); BL0129 (Narrowly conserved hypothetical protein); BL0130 (Hypothetical protein with acyl transferase domain) -> Mixed, incl. FAD binding, and Major facilitator, sugar transporter-like
mntH (H(+)-stimulated manganese uptake system protein); BL0254 (Narrowly conserved hypothetical protein); BL0255 (Dehydrogenase or reductase protein); BL0256 (Hypothetical protein); BL0290 (COG family: predicted oxidoreductases (related to aryl-alcohol dehydro) -> Aldo/keto reductase family, and Metal ion transmembrane transporter activity
pepDB (Dipeptidase); pepD (Dipeptidase); BL0480 (Hypothetical protein); BL1103 (Possible low specificity-threonine aldolase); BL1151 (Hypothetical protein); BL1738 (Hypothetical protein with probable acetyltransferase domain) -> Mixed, incl. Dipeptidase, and Beta-eliminating lyase
BL0037 (Probable efflux-type transporter); BL0038 (Conserved protein with hydroxyacid dehydrogenase catalytic domain); BL0039 (Hypothetical protein); BL0251 (Widely conserved hypothetical transport protein); BL0919 (Possible efflux transporter protein); BL0920 (Possible efflux transporter protein); BL0921 (Hypothetical protein); BL0922 (Hypothetical protein); BL0925 (Hypothetical protein); BL1702 (Hypothetical membrane protein possibly involved in transport); BL1703 (Hypothetical membrane protein in major facilitator transporter family) -> Mixed, incl. Major facilitator superfamily, and D-isomer specific 2-hydroxyacid dehydrogenase, NAD binding domain
BL0037 (Probable efflux-type transporter); BL0038 (Conserved protein with hydroxyacid dehydrogenase catalytic domain); BL0039 (Hypothetical protein); BL0251 (Widely conserved hypothetical transport protein); BL1702 (Hypothetical membrane protein possibly involved in transport); BL1703 (Hypothetical membrane protein in major facilitator transporter family) -> Prevention of phagosomal-lysosomal fusion, and D-isomer specific 2-hydroxyacid dehydrogenase, NAD binding domain
BL0919 (Possible efflux transporter protein); BL0920 (Possible efflux transporter protein); BL0921 (Hypothetical protein); BL0922 (Hypothetical protein); BL0925 (Hypothetical protein) -> Mixed, incl. Drug resistance transporter EmrB-like, and Major facilitator superfamily
BL0124 (Hypothetical protein); BL0151 (Narrowly conserved hypothetical protein); dinD (DNA-damage-inducible protein of Escherichia coli); BL0253 (Hypothetical protein); stbB (Plasmid stability protein StbB); recG (ATP-dependent DNA helicase); BL0495 (Narrowly conserved hypothetical protein); BL0496 (Hypothetical protein); BL0497 (Hypothetical protein); BL0553 (Hypothetical protein); BL0565 (COG family: predicted restriction endonuclease); BL0609 (Hypothetical protein possibly related to helicases); BL0619 (Hypothetical protein); gntK (Probable gluconokinase); BL0621 (Narrowly conserved hypothetical protein with duf45); BL0622 (Hypothetical protein); BL0631 (Hypothetical protein); BL0662 (Hypothetical protein); BL0664 (Possible voltage-gated potassium channel protein); BL0665 (Hypothetical protein); BL0666 (Hypothetical protein with helix turn helix motif); BL0780 (Hypothetical protein); BL0781 (Hypothetical protein); BL0782 (Narrowly conserved hypothetical protein); BL0898 (Hypothetical protein); BL1085 (Hypothetical protein); BL1089 (Hypothetical protein); BL1136 (Hypothetical protein); BL1233 (Hypothetical protein); abiLI (Hypothetical protein with similarity to AbiLI: abortive phage resistan); BL1235 (Hypothetical protein); BL1236 (Hypothetical protein); BL1256 (Hypothetical protein with similarity to Mycoplasma fermentans orfE1 of); BL1325 (Narrowly conserved hypothetical protein with possible DNA interaction ); BL1471 (Hypothetical protein); BL1472 (Type II restriction enzyme very similar to EcoRII); BL1474 (Narrowly conserved hypothetical protein); BL1475 (Hypothetical protein); BL1778 (Truncated type I restriction system specificity protein); BL1779 (COG family: integrase); BL1780 (Truncated type I restriction system specificity protein); mrr (Mrr); hsdM (HsdM); hsdS (HsdS specificity protein of type I restriction-modification system); BL1784 (Uncharacterized protein); hsdR (HsdR-like protein of type I restriction modification system) -> Mixed, incl. AAA domain, and Biological process involved in interspecies interaction between organisms
BL0124 (Hypothetical protein); BL0151 (Narrowly conserved hypothetical protein); dinD (DNA-damage-inducible protein of Escherichia coli); BL0253 (Hypothetical protein); stbB (Plasmid stability protein StbB); recG (ATP-dependent DNA helicase); BL0553 (Hypothetical protein); BL0565 (COG family: predicted restriction endonuclease); BL0609 (Hypothetical protein possibly related to helicases); BL0619 (Hypothetical protein); gntK (Probable gluconokinase); BL0621 (Narrowly conserved hypothetical protein with duf45); BL0622 (Hypothetical protein); BL0631 (Hypothetical protein); BL0662 (Hypothetical protein); BL0664 (Possible voltage-gated potassium channel protein); BL0665 (Hypothetical protein); BL0666 (Hypothetical protein with helix turn helix motif); BL0780 (Hypothetical protein); BL0781 (Hypothetical protein); BL0782 (Narrowly conserved hypothetical protein); BL0898 (Hypothetical protein); BL1085 (Hypothetical protein); BL1089 (Hypothetical protein); BL1136 (Hypothetical protein); BL1233 (Hypothetical protein); abiLI (Hypothetical protein with similarity to AbiLI: abortive phage resistan); BL1235 (Hypothetical protein); BL1236 (Hypothetical protein); BL1256 (Hypothetical protein with similarity to Mycoplasma fermentans orfE1 of); BL1325 (Narrowly conserved hypothetical protein with possible DNA interaction ); BL1778 (Truncated type I restriction system specificity protein); BL1779 (COG family: integrase); BL1780 (Truncated type I restriction system specificity protein); mrr (Mrr); hsdM (HsdM); hsdS (HsdS specificity protein of type I restriction-modification system); BL1784 (Uncharacterized protein); hsdR (HsdR-like protein of type I restriction modification system) -> Mixed, incl. AAA domain, and Biological process involved in interspecies interaction between organisms
BL0124 (Hypothetical protein); BL0151 (Narrowly conserved hypothetical protein); dinD (DNA-damage-inducible protein of Escherichia coli); BL0253 (Hypothetical protein); recG (ATP-dependent DNA helicase); BL0553 (Hypothetical protein); BL0609 (Hypothetical protein possibly related to helicases); BL0619 (Hypothetical protein); gntK (Probable gluconokinase); BL0621 (Narrowly conserved hypothetical protein with duf45); BL0622 (Hypothetical protein); BL0631 (Hypothetical protein); BL0662 (Hypothetical protein); BL0664 (Possible voltage-gated potassium channel protein); BL0665 (Hypothetical protein); BL0666 (Hypothetical protein with helix turn helix motif); BL0780 (Hypothetical protein); BL0781 (Hypothetical protein); BL0782 (Narrowly conserved hypothetical protein); BL0898 (Hypothetical protein); BL1085 (Hypothetical protein); BL1089 (Hypothetical protein); BL1136 (Hypothetical protein); BL1256 (Hypothetical protein with similarity to Mycoplasma fermentans orfE1 of); BL1778 (Truncated type I restriction system specificity protein); BL1779 (COG family: integrase); BL1780 (Truncated type I restriction system specificity protein); mrr (Mrr); hsdM (HsdM); hsdS (HsdS specificity protein of type I restriction-modification system); BL1784 (Uncharacterized protein); hsdR (HsdR-like protein of type I restriction modification system) -> Mixed, incl. AAA domain, and Defense response
BL0124 (Hypothetical protein); BL0151 (Narrowly conserved hypothetical protein); dinD (DNA-damage-inducible protein of Escherichia coli); BL0253 (Hypothetical protein); recG (ATP-dependent DNA helicase); BL0553 (Hypothetical protein); BL0609 (Hypothetical protein possibly related to helicases); BL0619 (Hypothetical protein); BL0622 (Hypothetical protein); BL0631 (Hypothetical protein); BL0898 (Hypothetical protein); BL1085 (Hypothetical protein); BL1089 (Hypothetical protein); BL1136 (Hypothetical protein); BL1256 (Hypothetical protein with similarity to Mycoplasma fermentans orfE1 of); BL1784 (Uncharacterized protein) -> AAA domain, and RecG, C-terminal domain superfamily
BL0124 (Hypothetical protein); BL0151 (Narrowly conserved hypothetical protein); BL0253 (Hypothetical protein); BL0619 (Hypothetical protein); BL0622 (Hypothetical protein); BL0631 (Hypothetical protein); BL1085 (Hypothetical protein); BL1089 (Hypothetical protein); BL1136 (Hypothetical protein); BL1784 (Uncharacterized protein) -> AAA domain, and RecG, C-terminal domain superfamily
BL0124 (Hypothetical protein); BL0622 (Hypothetical protein); BL1089 (Hypothetical protein); BL1136 (Hypothetical protein); BL1784 (Uncharacterized protein) -> RecG, C-terminal domain superfamily, and AAA domain, group 14
BL0780 (Hypothetical protein); BL0781 (Hypothetical protein); BL0782 (Narrowly conserved hypothetical protein); BL1778 (Truncated type I restriction system specificity protein); BL1779 (COG family: integrase); BL1780 (Truncated type I restriction system specificity protein); mrr (Mrr); hsdM (HsdM); hsdS (HsdS specificity protein of type I restriction-modification system); hsdR (HsdR-like protein of type I restriction modification system) -> Defense response, and Integrase/recombinase, N-terminal
BL1779 (COG family: integrase); BL1780 (Truncated type I restriction system specificity protein); hsdM (HsdM); hsdS (HsdS specificity protein of type I restriction-modification system); hsdR (HsdR-like protein of type I restriction modification system) -> Type I restriction modification DNA specificity domain, and Restriction endodeoxyribonuclease activity
BL0306 (Narrowly conserved hypothetical protein); jag (Narrowly conserved hypothetical protein with possible ssDNA binding do); gidB (Possible glucose inhibited division protein B); parA (ParA); parB (Probable chromosome partitioning protein) -> K homology domain-like, alpha/beta, and RNA (guanine-N7)-methylation
stbB (Plasmid stability protein StbB); BL1233 (Hypothetical protein); abiLI (Hypothetical protein with similarity to AbiLI: abortive phage resistan); BL1235 (Hypothetical protein); BL1236 (Hypothetical protein); BL1325 (Narrowly conserved hypothetical protein with possible DNA interaction ) -> Mixed, incl. PIN domain, and AAA domain, putative AbiEii toxin, Type IV TA system
BL0192 (Narrowly conserved hypothetical protein); BL0239 (Probable integrase/recombinase); BL0240 (Probable integrase/recombinase); BL0241 (Probable integrase/recombinase); BL0244 (Probable integrase/recombinase); BL0245 (Probable integrase/recombinase); BL0246 (Probable integrase/recombinase); BL0386 (Probable phage-family integrase/recombinase protein); BL0538 (Probable integrase/recombinase); BL0539 (Probable integrase/recombinase); BL0540 (Probable integrase/recombinase); BL1003 (Pribosyltran domain-containing protein); xerD (Probable integrase/recombinase); xerC (Probable integrase/recombinase protein similar to RV2894C); BL1458 (Probable integrase/recombinse); BL1459 (Hypothetical protein); BL1460 (Hypothetical protein); BL1461 (Hypothetical protein); BL1462 (Hypothetical protein with similarity to ZK593.8 protein of C. elegans); BL1463 (Hypothetical protein); BL1464 (Hypothetical protein); BL1465 (Hypothetical protein); BL1466 (Hypothetical protein); BL1467 (Possible TraG-related protein); BL1802 (Hypothetical protein); BL1803 (Hypothetical protein) -> Mixed, incl. DNA integration, and Pfam phage integrase family
BL0239 (Probable integrase/recombinase); BL0240 (Probable integrase/recombinase); BL0241 (Probable integrase/recombinase); BL0244 (Probable integrase/recombinase); BL0245 (Probable integrase/recombinase); BL0246 (Probable integrase/recombinase); BL0386 (Probable phage-family integrase/recombinase protein); BL0538 (Probable integrase/recombinase); BL0539 (Probable integrase/recombinase); BL0540 (Probable integrase/recombinase); BL1003 (Pribosyltran domain-containing protein); xerD (Probable integrase/recombinase); xerC (Probable integrase/recombinase protein similar to RV2894C); BL1458 (Probable integrase/recombinse) -> DNA integration, and Pfam phage integrase family
BL0239 (Probable integrase/recombinase); BL0240 (Probable integrase/recombinase); BL0241 (Probable integrase/recombinase); BL0386 (Probable phage-family integrase/recombinase protein); BL0538 (Probable integrase/recombinase); BL0539 (Probable integrase/recombinase); BL0540 (Probable integrase/recombinase) -> DNA integration, and Pfam phage integrase family
BL0192 (Narrowly conserved hypothetical protein); BL1459 (Hypothetical protein); BL1460 (Hypothetical protein); BL1461 (Hypothetical protein); BL1462 (Hypothetical protein with similarity to ZK593.8 protein of C. elegans); BL1463 (Hypothetical protein); BL1464 (Hypothetical protein); BL1465 (Hypothetical protein); BL1466 (Hypothetical protein); BL1467 (Possible TraG-related protein) -> Mixed, incl. Fido domain-containing protein, and CHAP domain
BL1463 (Hypothetical protein); BL1464 (Hypothetical protein); BL1465 (Hypothetical protein); BL1466 (Hypothetical protein); BL1467 (Possible TraG-related protein) -> Mixed, incl. CHAP domain
BL0192 (Narrowly conserved hypothetical protein); BL1459 (Hypothetical protein); BL1460 (Hypothetical protein); BL1461 (Hypothetical protein); BL1462 (Hypothetical protein with similarity to ZK593.8 protein of C. elegans) -> Mixed, incl. Fido domain-containing protein
BL1203 (Hypothetical protein); yibK (Probable RNA methyltransferase); rlmH (Hypothetical protein with duf163); BL1255 (Hypothetical protein); BL1257 (Hypothetical protein) -> Mixed, incl. Alpha/beta knot methyltransferases
BL0470 (Hypothetical protein); BL0471 (Narrowly conserved hypothetical protein); BL0557 (Hypothetical protein); BL0558 (Hypothetical protein); BL0559 (Hypothetical protein); BL0560 (Hypothetical transmembrane protein with unknown function); BL1477 (COG family: serine/threonine protein kinases); BL1478 (Hypothetical protein); BL1479 (Narrowly conserved hypothetical protein similar to TrsK); BL1480 (Hypothetical protein); BL1481 (Hypothetical protein); BL1482 (Hypothetical protein); BL1483 (Narrowly conserved hypothetical protein); BL1484 (Narrowly conserved hypothetical protein); BL1485 (Hypothetical protein); BL1486 (Hypothetical protein); BL1486a (Hypothetical protein); BL1487 (Hypothetical protein) -> Mostly uncharacterized, incl. Haemolysin-III related, and Primosome PriB/single-strand DNA-binding
BL1477 (COG family: serine/threonine protein kinases); BL1478 (Hypothetical protein); BL1479 (Narrowly conserved hypothetical protein similar to TrsK); BL1480 (Hypothetical protein); BL1481 (Hypothetical protein); BL1482 (Hypothetical protein); BL1483 (Narrowly conserved hypothetical protein); BL1484 (Narrowly conserved hypothetical protein); BL1485 (Hypothetical protein); BL1486 (Hypothetical protein); BL1486a (Hypothetical protein); BL1487 (Hypothetical protein) -> Mostly uncharacterized, incl. Primosome PriB/single-strand DNA-binding, and Suppression of phagosomal maturation
BL1479 (Narrowly conserved hypothetical protein similar to TrsK); BL1483 (Narrowly conserved hypothetical protein); BL1484 (Narrowly conserved hypothetical protein); BL1485 (Hypothetical protein); BL1486 (Hypothetical protein) -> Suppression of phagosomal maturation, and P-loop containing nucleoside triphosphate hydrolase
BL1477 (COG family: serine/threonine protein kinases); BL1478 (Hypothetical protein); BL1480 (Hypothetical protein); BL1481 (Hypothetical protein); BL1482 (Hypothetical protein) -> Mixed, incl. Primosome PriB/single-strand DNA-binding
BL0370 (Hypothetical protein); BL0372 (Hypothetical protein with low similarity to L. caseii bacteriophage te); BL0373 (Hypothetical protein); BL0374 (Hypothetical protein with similarity to putative terminase gp4 of myco); BL0375 (Hypothetical protein with similarity to gp34 putative portal protein o); BL0376 (Hypothetical protein with similarity to putative maturation protease o); BL0377 (Hypothetical protein); BL0378 (Hypothetical protein); BL0379 (Hypothetical protein); BL0380 (Hypothetical protein with low similarity to gp 40 protein of bacteriop); BL0381 (Phage related protein: putative minor tail protein); BL0382 (Hypothetical protein) -> Mostly uncharacterized, incl. HNH nuclease, and Host cell cytoplasm
